Biosynthesis of unsaturated fatty acids in Aspergillus fumigatus
Subsystem of Fumigatus_GEM (panAsp-GEM), a genome-scale metabolic model of Aspergillus fumigatus. It holds 10 reactions and 6 genes.
The model file names no subsystems; reactions are grouped by the subsystem or pathway that their identifiers have in BiGG, VMH, KEGG or MetaCyc, so a group may be only a fragment of its pathway.

reaction | equation | compartment | EC | gene rule | PMID
(6Z,9Z,12Z,15Z,18Z,21Z)-tetracosahexaenoyl-CoA:oxygen 2-oxidoreductase | (2E,6Z,9Z,12Z,15Z,18Z,21Z)-Tetracosahepta-2,6,9,12,15,18,21-enoyl-CoA + FADH2 => (6Z,9Z,12Z,15Z,18Z,21Z)-Tetracosahexaenoyl-CoA + FAD | nucleus | 1.3.3.6 | AFUA_7G06090 or AFUA_7G06100 | -
(6Z,9Z,12Z,15Z,18Z,21Z)-tetracosahexaenoyl-CoA:oxygen 2-oxidoreductase | (2E,6Z,9Z,12Z,15Z,18Z,21Z)-Tetracosahepta-2,6,9,12,15,18,21-enoyl-CoA + FADH2 => (6Z,9Z,12Z,15Z,18Z,21Z)-Tetracosahexaenoyl-CoA + FAD | cytoplasm | 1.3.3.6 | AFUA_7G06090 or AFUA_7G06100 | -
(6Z,9Z,12Z,15Z,18Z,21Z)-tetracosahexaenoyl-CoA:oxygen 2-oxidoreductase | (2E,6Z,9Z,12Z,15Z,18Z,21Z)-Tetracosahepta-2,6,9,12,15,18,21-enoyl-CoA + FADH2 => (6Z,9Z,12Z,15Z,18Z,21Z)-Tetracosahexaenoyl-CoA + FAD | peroxisome | 1.3.3.6 | AFUA_7G06090 or AFUA_7G06100 | -
(3R,6Z,9Z,12Z,15Z,18Z,21Z)-3-hydroxytetracosahexaenoyl-CoA:NAD+ oxidoreductase | (6Z,9Z,12Z,15Z,18Z,21Z)-3-Oxotetracosahexa-6,9,12,15,18,21-enoyl-CoA + NADH => (6Z,9Z,12Z,15Z,18Z,21Z)-3-Hydroxytetracosahexa-6,9,12,15,18,21-enoyl-CoA + NAD(+) | peroxisome | 1.1.1.- | AFUA_4G03900 | -
(4Z,7Z,10Z,13Z,16Z,19Z)-docosahexaenoyl-CoA:acetyl-CoA C-acyltransferase | CoA + (6Z,9Z,12Z,15Z,18Z,21Z)-3-Oxotetracosahexa-6,9,12,15,18,21-enoyl-CoA => (4Z,7Z,10Z,13Z,16Z,19Z)-Docosahexaenoyl-CoA + acetyl-CoA | peroxisome | 2.3.1.16, 2.3.1.176 | AFUA_4G06380 or AFUA_4G10950 or AFUA_7G04080 | -
(6Z,9Z,12Z,15Z,18Z)-tetracosapentaenoyl-CoA:oxygen 2-oxidoreductase | (2E,6Z,9Z,12Z,15Z,18Z)-Tetracosahexa-2,6,9,12,15,18-enoyl-CoA + FADH2 => (6Z,9Z,12Z,15Z,18Z)-Tetracosapentaenoyl-CoA + FAD | nucleus | 1.3.3.6 | AFUA_7G06090 or AFUA_7G06100 | -
(6Z,9Z,12Z,15Z,18Z)-tetracosapentaenoyl-CoA:oxygen 2-oxidoreductase | (2E,6Z,9Z,12Z,15Z,18Z)-Tetracosahexa-2,6,9,12,15,18-enoyl-CoA + FADH2 => (6Z,9Z,12Z,15Z,18Z)-Tetracosapentaenoyl-CoA + FAD | cytoplasm | 1.3.3.6 | AFUA_7G06090 or AFUA_7G06100 | -
(6Z,9Z,12Z,15Z,18Z)-tetracosapentaenoyl-CoA:oxygen 2-oxidoreductase | (2E,6Z,9Z,12Z,15Z,18Z)-Tetracosahexa-2,6,9,12,15,18-enoyl-CoA + FADH2 => (6Z,9Z,12Z,15Z,18Z)-Tetracosapentaenoyl-CoA + FAD | peroxisome | 1.3.3.6 | AFUA_7G06090 or AFUA_7G06100 | -
(3R,6Z,9Z,12Z,15Z,18Z)-3-hydroxytetracosapentaenoyl-CoA:NAD+ oxidoreductase | (6Z,9Z,12Z,15Z,18Z)-3-Oxotetracosapenta-6,9,12,15,18-enoyl-CoA + NADH => (6Z,9Z,12Z,15Z,18Z)-3-Hydroxytetracosapenta-6,9,12,15,18-enoyl-CoA + NAD(+) | peroxisome | 1.1.1.- | AFUA_4G03900 | -
(4Z,7Z,10Z,13Z,16Z)-docosapentaenoyl-CoA:acetyl-CoA C-acyltransferase | (6Z,9Z,12Z,15Z,18Z)-3-Oxotetracosapenta-6,9,12,15,18-enoyl-CoA + CoA => (4Z,7Z,10Z,13Z,16Z)-Docosapentaenoyl-CoA + acetyl-CoA | peroxisome | 2.3.1.16, 2.3.1.176 | AFUA_4G06380 | -